Organism: Staphylococcus aureus sub aureus N315, genome GCF_000009645.1 (Bacilli); 9 of 11 orthologous groups of one pathway present.

- Cdd, Cytidine deaminase (COG0295; EC 3.5.4.5): SA_RS07895 (WP_000121875.1, 134 aa)
- Upp, Uracil phosphoribosyltransferase (COG0035; EC 2.4.2.9): SA_RS11010 (WP_000048712.1, 209 aa)
- PyrR, Uracil phosphoribosyltransferase (COG2065; EC 2.4.2.9): SA_RS05920 (WP_000003870.1, 175 aa)
- Udk, Uridine kinase (COG0572; EC 2.7.1.48): SA_RS08115 (WP_000648617.1, 207 aa)
- DeoA, Thymidine phosphorylase (COG0213; EC 2.4.2.4): SA_RS11130 (WP_001242311.1, 433 aa)
- NrdB, Ribonucleotide reductase beta subunit (COG0208; EC 1.17.4.1): SA_RS03915 (WP_000562498.1, 323 aa)
- NrdA, Ribonucleotide reductase alpha subunit (COG0209; EC 1.17.4.1): SA_RS03910 (WP_000855514.1, 701 aa)
- Tdk, Thymidine kinase (COG1435; EC 2.7.1.21): SA_RS11045 (WP_000273358.1, 199 aa)
- URH1, Pyrimidine-specific ribonucleoside hydrolase (COG1957; EC 3.2.2.8): SA_RS01380 (WP_000823221.1, 311 aa), SA_RS11945 (WP_000163416.1, 313 aa)
Not found in this genome: SsnA (COG0402), Udp (COG2820)

Pathway or system: Pyrimidine salvage.
